Path2Models BMID000000141109: Purine metabolism
Organism: Sulcia muelleri (strain DMIN)
16 reactions and 16 genes.
The model assigns no subsystems; reactions are grouped by the KEGG pathway of their KEGG reaction, so a group may be only a fragment of its pathway. Arrows are two-way because the pipeline did not curate directions.

reaction | equation | compartment | EC | gene rule | PMID
MNXR55861_i: ATP:D-ribose-5-phosphate diphosphotransferase | H(+) + AMP + 5-phosphoribosyl diphosphate <-> ATP + D-ribose 5-phosphate | intracellular | 2.7.6.1 | DMIN_00270 or MetaCyc_GH69_27_MONOMER | -
MNXR479_i: ATP:AMP phosphotransferase | AMP + ATP <-> 2 ADP | intracellular | 2.7.4.3 | MetaCyc_GH69_40_MONOMER | -
MNXR514_i: N6-(1,2-dicarboxyethyl)AMP AMP-lyase (fumarate-forming) | AMP + fumarate(2-) <-> N(6)-(1,2-dicarboxylatoethyl)-AMP(4-) | intracellular | 4.3.2.2 | MetaCyc_GH69_248_MONOMER | -
MNXR54990_i: IMP:L-aspartate ligase (GDP-forming) | H(+) + IMP(2-) + L-aspartate(1-) + GTP <-> 2 H(+) + GDP(2-) + N(6)-(1,2-dicarboxylatoethyl)-AMP(4-) + phosphate | intracellular | 6.3.4.4 | MetaCyc_GH69_41_MONOMER | -
MNXR59154_i: polyribonucleotide:phosphate guanylyltransferase | A 3'-phosphopolynucleotide + phosphate <-> GDP(2-) + A 3'-phosphopolynucleotide | intracellular | 2.7.7.8 | DMIN_02100 | -
MNXR59152_i: polyribonucleotide:phosphate adenylyltransferase | A 3'-phosphopolynucleotide + phosphate <-> A 3'-phosphopolynucleotide + ADP | intracellular | 2.7.7.8 | DMIN_02100 | -
MNXR59150_i: ATP:polynucleotide adenylyltransferase | ATP + A 3'-phosphopolynucleotide <-> diphosphate(3-) + A 3'-phosphopolynucleotide | intracellular | 2.7.7.19, 2.7.7.48, 2.7.7.6 | DMIN_00530 or DMIN_00540 or DMIN_02410 | -
MNXR59156_i: GTP:RNA guanylyltransferase (DNA-directed) | A 3'-phosphopolynucleotide + GTP <-> diphosphate(3-) + A 3'-phosphopolynucleotide | intracellular | 2.7.7.48, 2.7.7.6 | DMIN_00530 or DMIN_00540 or DMIN_02410 | -
MNXR14582_i: Deoxyadenosine 5'-triphosphate:DNA deoxynucleotidyltransferase (DNA-directed) | diphosphate(3-) + DNA <-> dATP + DNA | intracellular | 2.7.7.7 | DMIN_00040 or DMIN_01040 | -
MNXR55765_i: ATP:dADP phosphotransferase | ATP + dADP <-> dATP + ADP | intracellular | 2.7.4.6 | - | -
MNXR14583_i: Deoxyguanosine 5'-triphosphate:DNA deoxynucleotidyltransferase (DNA-directed) | diphosphate(3-) + DNA <-> dGTP(3-) + DNA | intracellular | 2.7.7.7 | DMIN_00040 or DMIN_01040 | -
MNXR55786_i: GTP phosphohydrolase | H(+) + H2O + GTP <-> H(+) + GDP(2-) + phosphate | intracellular | 3.6.1.15, 3.6.1.3, 3.6.1.5, 3.6.5.-, 3.6.5.1, 3.6.5.2, 3.6.5.3, 3.6.5.4, 3.6.5.5, 3.6.5.6, 3.6.5.n1 | MetaCyc_GH69_147_MONOMER or MetaCyc_GH69_59_MONOMER or MetaCyc_GH69_217_MONOMER | -
MNXR1064_i: ATP:carbamate phosphotransferase | 2 H(+) + carbamoyl phosphate(2-) + ADP <-> CO(2) + NH4(+) + ATP | intracellular | 2.7.2.2 | MetaCyc_GH69_111_MONOMER | -
MNXR4545_i: ATP:pyruvate 2-O-phosphotransferase | pyruvate + ATP <-> H(+) + ADP + phosphoenolpyruvate | intracellular | 2.7.1.40 | - | -
MNXR892_i: ATP phosphohydrolase | H2O + ATP <-> H(+) + ADP + phosphate | intracellular | 3.6.3.6 | MetaCyc_GH69_188_MONOMER | -
MNXR55886_i: 2'-Deoxyadenosine 5'-diphosphate:oxidized-thioredoxin 2'-oxidoreductase | thioredoxin + ADP <-> thioredoxin disulfide + H2O + dADP | intracellular | 1.17.4.1 | - | -

Genes: DMIN_00270, MetaCyc_GH69_27_MONOMER, DMIN_02100, DMIN_00530, DMIN_00540, DMIN_02410, DMIN_00040, DMIN_01040, MetaCyc_GH69_40_MONOMER, MetaCyc_GH69_248_MONOMER, MetaCyc_GH69_41_MONOMER, MetaCyc_GH69_111_MONOMER, MetaCyc_GH69_188_MONOMER, MetaCyc_GH69_147_MONOMER, MetaCyc_GH69_59_MONOMER, MetaCyc_GH69_217_MONOMER